UMP biosynthesis via de novo pathway in Dialister histaminiformans

Class: Pyrimidine metabolism. Proteins placed by automatic annotation (unreviewed entries).

Sub-pathway: (S)-dihydroorotate from bicarbonate
Step 1 of 3: carbamoyl-phosphate synthase (glutamine-hydrolyzing) (EC 6.3.5.5); glutaminase (EC 3.5.1.2). Genes: carA (SAMN02910343_00565, A0A1G5VF51)
  hydrogencarbonate + L-glutamine + 2 ATP + H2O = carbamoyl phosphate + L-glutamate + 2 ADP + phosphate + 2 H(+) [RHEA:18633]
  L-glutamine + H2O = L-glutamate + NH4(+) [RHEA:15889]
Step 1 of 3: carbamoyl-phosphate synthase (glutamine-hydrolyzing) (EC 6.3.5.5); carbamoyl-phosphate synthase (ammonia) (EC 6.3.4.16). Genes: carB (SAMN02910343_00566, A0A1G5VDE7)
  hydrogencarbonate + L-glutamine + 2 ATP + H2O = carbamoyl phosphate + L-glutamate + 2 ADP + phosphate + 2 H(+) [RHEA:18633]
  hydrogencarbonate + NH4(+) + 2 ATP = carbamoyl phosphate + 2 ADP + phosphate + 2 H(+) [RHEA:18029]
Step 2 of 3: aspartate carbamoyltransferase (EC 2.1.3.2). Genes: pyrB (SAMN02910343_00563, A0A1G5VD67)
  carbamoyl phosphate + L-aspartate = N-carbamoyl-L-aspartate + phosphate + H(+) [RHEA:20013]
Step 3 of 3: dihydroorotase (EC 3.5.2.3). Genes: pyrC (SAMN02910343_00564, A0A1G5VFL0)
  (S)-dihydroorotate + H2O = N-carbamoyl-L-aspartate + H(+) [RHEA:24296]

Sub-pathway: UMP from orotate
Step 1 of 2: orotate phosphoribosyltransferase (EC 2.4.2.10). Genes: pyrE (SAMN02910343_00737, A0A1G5VN38)
  orotidine 5'-phosphate + diphosphate = orotate + 5-phospho-alpha-D-ribose 1-diphosphate [RHEA:10380]
Step 2 of 2: orotidine-5'-phosphate decarboxylase (EC 4.1.1.23). Genes: pyrF (SAMN02910343_00736, A0A1G5VMI8)
  orotidine 5'-phosphate + H(+) = UMP + CO2 [RHEA:11596]

Not placed at a step:
Member. Genes: pyrD (SAMN02910343_00568, A0A1G5VDN5)
  (S)-dihydroorotate + A = orotate + AH2 [RHEA:18073]
Other members. Genes: pyrK (SAMN02910343_00567, A0A1G5VDD0)
